MapMan bin: Cellular respiration > oxidative phosphorylation > NADH dehydrogenase complex > module N (electron input) > component NQO1
Species: Cenchrus purpureus
Database: MapMan bin assignment (PLAZA 5.0)
Identifier: 2.4.1.1.1
Parent bin: Cellular respiration > oxidative phosphorylation > NADH dehydrogenase complex > module N (electron input)

Genes assigned to this bin (2):
- GWHGAORA006086
- GWHGAORA049784
